MapMan bin: Protein homeostasis > ubiquitin-proteasome system > membrane-associated protein degradation > ER-associated protein degradation (ERAD) > HRD1 E3 ubiquitin ligase complex > associated plant-specific component EBS7
Species: Glycine max
Database: MapMan bin assignment (MapMan store resource 533)
Identifier: 19.2.4.2.1.5
Parent bin: Protein homeostasis > ubiquitin-proteasome system > membrane-associated protein degradation > ER-associated protein degradation (ERAD) > HRD1 E3 ubiquitin ligase complex

Genes assigned to this bin (2):
- LOC100815317 (uncharacterized LOC100815317)
- LOC100813503 (uncharacterized LOC100813503)
